RNA processing > pre-mRNA splicing > U2-type-intron-specific major spliceosome > U2 small nuclear ribonucleoprotein particle (snRNP) > U2AF pre-RNA splicing auxiliary factor heterodimer
Aquilegia oxysepala, MapMan bin assignment (PLAZA 5.0)

Identifier: 16.2.1.2.11
Parent bin: RNA processing > pre-mRNA splicing > U2-type-intron-specific major spliceosome > U2 small nuclear ribonucleoprotein particle (snRNP)
Child terms with annotated genes: RNA processing > pre-mRNA splicing > U2-type-intron-specific major spliceosome > U2 small nuclear ribonucleoprotein particle (snRNP) > U2AF pre-RNA splicing auxiliary factor heterodimer > small subunit U2AF1/U2AF35 (7); RNA processing > pre-mRNA splicing > U2-type-intron-specific major spliceosome > U2 small nuclear ribonucleoprotein particle (snRNP) > U2AF pre-RNA splicing auxiliary factor heterodimer > large subunit U2AF2/U2AF65 (3)

RNA processing > pre-mRNA splicing > U2-type-intron-specific major spliceosome > U2 small nuclear ribonucleoprotein particle (snRNP) > U2AF pre-RNA splicing auxiliary factor heterodimer > small subunit U2AF1/U2AF35 (7):
Aqoxy1G00953, Aqoxy2G01428, Aqoxy2G01430, Aqoxy2G01520, Aqoxy3G01420, Aqoxy5G00733, Aqoxy6G03040

RNA processing > pre-mRNA splicing > U2-type-intron-specific major spliceosome > U2 small nuclear ribonucleoprotein particle (snRNP) > U2AF pre-RNA splicing auxiliary factor heterodimer > large subunit U2AF2/U2AF65 (3):
Aqoxy5G01678, Aqoxy6G01047, Aqoxy1G02543
